Hydrogenophaga_aromaticivorans_glc_nh3 (FreilichLab/Supplementary_methanogenesis): Galactose metabolism
Organism: Hydrogenophaga aromaticivorans
4 reactions and 8 genes.
The model file names no subsystems; reactions are grouped by the subsystem or pathway that their identifiers have in BiGG, VMH, KEGG or MetaCyc, so a group may be only a fragment of its pathway.

1. ATP:D-tagatose-6-phosphate 1-phosphotransferase, EC 2.7.1.11, 2.7.1.144, 2.7.1.56
   D-Tagatose 6-phosphate + ATP <=> D-Tagatose 1,6-biphosphate + ADP  (cytosol_0)
   Genes: fig_6666666_941697_peg_3370

2. D tagatose 1 6 bisphosphate D glyceraldehyde 3 phosphate lyase glycerone phosphate forming, EC 4.1.2.40
   D-Tagatose 1,6-biphosphate <=> Glyceraldehyde3-phosphate + Glycerone-phosphate  (cytosol_0)
   Genes: fig_6666666_941697_peg_4791 or fig_6666666_941697_peg_1176 or fig_6666666_941697_peg_4792

3. 2 dehydro 3 deoxy D galactonate 6 phosphate D glyceraldehyde 3 phosphate lyase pyruvate forming, EC 4.1.2.21, 4.1.2.55
   2-Dehydro-3-deoxy-D-galactonate 6-phosphate <=> Glyceraldehyde3-phosphate + Pyruvate  (cytosol_0)
   Genes: fig_6666666_941697_peg_4166

4. UDPglucose 4-epimerase, EC 5.1.3.2
   UDP-glucose <=> UDP-galactose  (cytosol_0)
   Genes: fig_6666666_941697_peg_624 or fig_6666666_941697_peg_4608 or fig_6666666_941697_peg_4905

Genes: fig_6666666_941697_peg_3370, fig_6666666_941697_peg_4791, fig_6666666_941697_peg_1176, fig_6666666_941697_peg_4792, fig_6666666_941697_peg_624, fig_6666666_941697_peg_4608, fig_6666666_941697_peg_4905, fig_6666666_941697_peg_4166